Carbohydrate-active enzymes of one genome, by CAZy family (locus or protein name [GenBank protein]).
Glycoside Hydrolases (GH) in 132 proteins; GlycosylTransferases (GT) in 76 proteins; Polysaccharide Lyases (PL) in 7 proteins; Carbohydrate Esterases (CE) in 13 proteins; Auxiliary Activitys (AA) in 5 proteins; Carbohydrate-Binding Modules (CBM) in 45 proteins

GH1 (5): M6G09_12465 [WGK46358.1]; M6G09_03730 [WGK44790.1]; M6G09_30620 [WGK49609.1]; M6G09_11030 [WGK46102.1]; M6G09_12490 [WGK46363.1]
GH2 (5): M6G09_30030 [WGK49505.1]; M6G09_10960 [WGK46089.1]; M6G09_01720 [WGK44420.1]; M6G09_03275 [WGK44706.1]; M6G09_00670 [WGK44224.1]
GH3 (8): M6G09_03545 [WGK44756.1]; M6G09_04495 [WGK44930.1]; M6G09_12275 [WGK46325.1]; M6G09_27920 [WGK49128.1]; M6G09_24140 [WGK48432.1]; M6G09_30595 [WGK49604.1]; M6G09_34960 [WGK50403.1]; M6G09_35565 [WGK50516.1]
GH4 (3): M6G09_30850 [WGK49647.1]; M6G09_11610 [WGK46208.1]; M6G09_34620 [WGK50341.1]
GH5 (2): M6G09_32495 [WGK49941.1]; M6G09_34965 [WGK50404.1]
GH6 (1): M6G09_12700 [WGK46398.1]
GH10 (1): M6G09_15915 [WGK46966.1]
GH10+CBM13 (1): M6G09_04470 [WGK44925.1]
GH11+CBM2 (1): M6G09_09720 [WGK45879.1]
GH13 (11): M6G09_02475 (TreS) [WGK44557.1]; M6G09_25125 [WGK48609.1]; M6G09_28285 (TreY) [WGK49197.1]; M6G09_09405 [WGK45819.1]; M6G09_02470 [WGK44556.1]; M6G09_18090 [WGK47343.1]; M6G09_09400 [WGK45818.1]; M6G09_25120 (TreS) [WGK48608.1]; M6G09_35420 [WGK50490.1]; M6G09_37595 [WGK50866.1]; M6G09_32255 [WGK49893.1]
GH15 (3): M6G09_07570 [WGK45486.1]; M6G09_04080 [WGK44856.1]; M6G09_07280 [WGK51036.1]
GH16 (1): M6G09_01410 [WGK44361.1]
GH16+CBM13 (1): M6G09_33545 [WGK50139.1]
GH16+CBM6 (1): M6G09_30845 [WGK49646.1]
GH18 (3): M6G09_05575 [WGK45127.1]; M6G09_20895 [WGK47839.1]; M6G09_27415 [WGK49032.1]
GH19 (1): M6G09_34840 [WGK50382.1]
GH20 (3): M6G09_13295 [WGK46502.1]; M6G09_04300 [WGK44895.1]; M6G09_22395 [WGK48112.1]
GH23 (1): M6G09_16305 [WGK47035.1]
GH25 (3): M6G09_24365 [WGK48469.1]; M6G09_25205 [WGK48623.1]; M6G09_34435 [WGK50305.1]
GH26 (1): M6G09_21060 [WGK47870.1]
GH28 (3): M6G09_03090 [WGK44671.1]; M6G09_02985 [WGK44650.1]; M6G09_02980 [WGK44649.1]
GH31 (2): M6G09_05385 [WGK45090.1]; M6G09_03710 (YicI) [WGK44787.1]
GH33 (2): M6G09_30415 [WGK49573.1]; M6G09_03015 [WGK44656.1]
GH35 (1): M6G09_10510 [WGK46010.1]
GH36 (1): M6G09_35300 [WGK50468.1]
GH38 (2): M6G09_03270 [WGK50991.1]; M6G09_32500 [WGK49942.1]
GH42 (1): M6G09_02105 [WGK44492.1]
GH43 (2): M6G09_01745 [WGK44425.1]; M6G09_01545 [WGK44387.1]
GH43+CBM66 (1): M6G09_00675 [WGK44225.1]
GH43+CBM91 (1): M6G09_07775 [WGK45525.1]
GH46 (2): M6G09_08465 [WGK45652.1]; M6G09_34045 [WGK50233.1]
GH51 (1): M6G09_10515 [WGK46011.1]
GH55 (1): M6G09_30580 [WGK49602.1]
GH64 (3): M6G09_01425 [WGK44364.1]; M6G09_01405 [WGK44360.1]; M6G09_33860 [WGK50197.1]
GH65 (2): M6G09_33835 [WGK50193.1]; M6G09_34340 [WGK50287.1]
GH75 (1): M6G09_03385 [WGK44725.1]
GH76 (2): M6G09_27350 [WGK49019.1]; M6G09_35855 [WGK50563.1]
GH77 (1): M6G09_11560 (MalQ) [WGK46199.1]
GH78 (1): M6G09_01005 [WGK44288.1]
GH92 (1): M6G09_32440 [WGK49930.1]
GH92+CBM6+CBM6+CBM6 (1): M6G09_29825 [WGK49467.1]
GH93+CBM13 (1): M6G09_01170 [WGK50966.1]
GH95 (1): M6G09_03075 [WGK44668.1]
GH97 (1): M6G09_33240 [WGK50080.1]
GH106 (1): M6G09_01010 [WGK44289.1]
GH114 (3): M6G09_09200 [WGK45784.1]; M6G09_31335 [WGK49734.1]; M6G09_34645 [WGK50346.1]
GH125 (1): M6G09_27315 [WGK49012.1]
GH127 (1): M6G09_03070 [WGK44667.1]
GH141 (1): M6G09_03080 [WGK44669.1]
GH146 (1): M6G09_01015 [WGK44290.1]
GH154 (1): M6G09_34105 [WGK50244.1]
GH171 (1): M6G09_06900 [WGK45363.1]
GH178 (1): M6G09_10075 [WGK45931.1]
GH184 (1): M6G09_23580 [WGK48329.1]
GHnc (12): M6G09_07435 [WGK45459.1]; M6G09_21085 [WGK47875.1]; M6G09_23095 [WGK48237.1]; M6G09_27795 [WGK49104.1]; M6G09_22195 [WGK48076.1]; M6G09_08355 [WGK45633.1]; M6G09_02865 [WGK44626.1]; M6G09_23775 [WGK48363.1]; M6G09_01880 [WGK44450.1]; M6G09_12030 [WGK51093.1]; M6G09_14335 [WGK51130.1]; M6G09_02995 [WGK44652.1]
GHnc+CBM50 (2): M6G09_14095 [WGK46640.1]; M6G09_32415 [WGK49925.1]
GT1 (6): M6G09_00355 [WGK44168.1]; M6G09_29885 [WGK49478.1]; M6G09_28330 (MgT) [WGK49206.1]; M6G09_00350 [WGK44167.1]; M6G09_00380 [WGK44173.1]; M6G09_00425 [WGK44182.1]
GT2 (25): M6G09_22490 [WGK48129.1]; M6G09_03590 [WGK44765.1]; M6G09_12690 [WGK46396.1]; M6G09_07035 [WGK45388.1]; M6G09_17670 [WGK47265.1]; M6G09_11315 [WGK46155.1]; M6G09_28780 [WGK49286.1]; M6G09_16905 [WGK47129.1]; M6G09_18250 [WGK47371.1]; M6G09_13470 [WGK46534.1]; M6G09_11330 [WGK46158.1]; M6G09_05545 [WGK45121.1]; M6G09_13615 [WGK46560.1]; M6G09_21070 [WGK47872.1]; M6G09_13480 [WGK46536.1]; M6G09_15575 [WGK46907.1]; M6G09_28735 [WGK49278.1]; M6G09_11320 [WGK46156.1]; M6G09_21465 [WGK47942.1]; M6G09_13475 [WGK46535.1]; M6G09_04510 [WGK44933.1]; M6G09_28775 [WGK49285.1]; M6G09_37225 [WGK50802.1]; M6G09_33130 [WGK50060.1]; M6G09_37230 [WGK50803.1]
GT4 (15): M6G09_05485 [WGK45110.1]; M6G09_10085 [WGK45933.1]; M6G09_07290 [WGK45435.1]; M6G09_28755 [WGK49282.1]; M6G09_06040 [WGK45215.1]; M6G09_12015 [WGK46282.1]; M6G09_08990 [WGK45745.1]; M6G09_11990 [WGK46280.1]; M6G09_05490 [WGK45111.1]; M6G09_23760 [WGK48360.1]; M6G09_30755 [WGK51336.1]; M6G09_33165 [WGK50067.1]; M6G09_32430 (GlgA) [WGK49928.1]; M6G09_33205 [WGK50073.1]; M6G09_15990 (MshA) [WGK51155.1]
GT8 (1): M6G09_22475 [WGK48126.1]
GT9 (2): M6G09_28770 [WGK49284.1]; M6G09_28745 [WGK49280.1]
GT20 (1): M6G09_15475 [WGK46888.1]
GT28 (2): M6G09_08755 (MurG) [WGK45705.1]; M6G09_04060 [WGK51001.1]
GT35 (1): M6G09_25130 [WGK48610.1]
GT39 (1): M6G09_14360 [WGK46688.1]
GT51 (4): M6G09_17510 [WGK47238.1]; M6G09_19150 [WGK47537.1]; M6G09_13040 [WGK46458.1]; M6G09_23145 [WGK51250.1]
GT81 (1): M6G09_15465 [WGK46886.1]
GT87 (1): M6G09_10155 [WGK45945.1]
GT119 (4): M6G09_24430 [WGK48482.1]; M6G09_08760 (FtsW) [WGK45706.1]; M6G09_11375 (RodA) [WGK46166.1]; M6G09_17775 [WGK47284.1]
GT121 (1): M6G09_12000 [WGK51090.1]
GTnc (9): M6G09_03330 [WGK44714.1]; M6G09_13610 [WGK46559.1]; M6G09_28750 [WGK49281.1]; M6G09_13800 [WGK46586.1]; M6G09_07170 [WGK45413.1]; M6G09_07040 [WGK51033.1]; M6G09_21460 [WGK51224.1]; M6G09_31215 [WGK51342.1]; M6G09_03320 (fragment) [WGK50993.1]
PL1 (2): M6G09_12610 [WGK46383.1]; M6G09_07765 [WGK45523.1]
PL1+CBM108 (1): M6G09_03050 [WGK44663.1]
PL7 (1): M6G09_32325 [WGK49907.1]
PL8 (1): M6G09_25545 [WGK48687.1]
PL12 (1): M6G09_33180 [WGK50070.1]
PL14 (1): M6G09_04305 [WGK44896.1]
CE4 (3): M6G09_04075 [WGK44855.1]; M6G09_18380 [WGK47396.1]; M6G09_32560 [WGK49954.1]
CE4+CBM2 (1): M6G09_09715 [WGK45878.1]
CE4+GT2 (2): M6G09_20905 [WGK47841.1]; M6G09_13380 [WGK46518.1]
CE7 (1): M6G09_03440 [WGK44735.1]
CE8 (2): M6G09_07760 [WGK45522.1]; M6G09_03060 [WGK44665.1]
CE9 (1): M6G09_15505 (NagA) [WGK46894.1]
CE14 (3): M6G09_30155 [WGK49525.1]; M6G09_23540 (MshB) [WGK48321.1]; M6G09_22855 (McA) [WGK51245.1]
AA10 (4): M6G09_12670 [WGK46394.1]; M6G09_07085 [WGK45397.1]; M6G09_34200 [WGK50263.1]; M6G09_34845 [WGK50383.1]
AA10+CBM2 (1): M6G09_04530 [WGK44936.1]
CBM2 (1): M6G09_28575 [WGK49252.1]
CBM2+GH18 (2): M6G09_24840 [WGK48556.1]; M6G09_12495 [WGK46364.1]
CBM2+GH6 (1): M6G09_30385 [WGK49568.1]
CBM6 (1): M6G09_30495 [WGK51331.1]
CBM12 (1): M6G09_33375 [WGK50107.1]
CBM12+GH19 (1): M6G09_02815 [WGK44616.1]
CBM13 (1): M6G09_10710 [WGK46045.1]
CBM16+GH18 (1): M6G09_26210 [WGK48806.1]
CBM32+CBM32 (1): M6G09_32940 [WGK50024.1]
CBM32+CBM32+CBM32+GH87 (1): M6G09_26435 [WGK51287.1]
CBM32+CBM32+GH87 (1): M6G09_03520 [WGK44751.1]
CBM32+GH92+CBMnc (1): M6G09_27830 [WGK49111.1]
CBM35 (3): M6G09_15515 [WGK46896.1]; M6G09_11570 [WGK46201.1]; M6G09_34740 [WGK50364.1]
CBM48+GH13 (6): M6G09_28270 (TreZ) [WGK49194.1]; M6G09_02455 (GlgX) [WGK44553.1]; M6G09_28290 (GlgX) [WGK49198.1]; M6G09_02485 (GlgB) [WGK44559.1]; M6G09_25110 (GlgB) [WGK51274.1]; M6G09_25165 (GlgX) [WGK51275.1]
CBM50 (2): M6G09_15720 [WGK46931.1]; M6G09_31295 [WGK49727.1]
CBM67+GH78 (1): M6G09_02975 [WGK44648.1]
CBMnc (6): M6G09_15665 [WGK46923.1]; M6G09_00805 [WGK44248.1]; M6G09_15655 [WGK46921.1]; M6G09_18955 [WGK47501.1]; M6G09_15660 [WGK46922.1]; M6G09_33655 [WGK50159.1]

The entry described above is Streptomyces sp. B146.